One subsystem of Gut microbiome atlas model msp_0448, a genome-scale metabolic model of unclassified Lachnospiraceae (metagenomic species pangenome msp_0448): 4 reactions.
The model file names no subsystems; reactions are grouped by the subsystem or pathway that their identifiers have in BiGG, VMH, KEGG or MetaCyc, so a group may be only a fragment of its pathway.

1. 3'-Phospho-5'-adenylyl sulfate 3'(2')-phosphohydrolase, EC 3.1.3.7
   H2O + 3-phosphoadenylylsulfate → Phosphate + H+ + APS  (cytosol)

2. Sulfite:oxygen oxidoreductase, EC 1.8.3.1
   H2O + O2 + Sulfite → H2O2 + Sulfate + H+  (cytosol)

3. hydrogen-sulfide:NADP+ oxidoreductase, EC 1.8.1.2, 1.8.2.2
   3 NADPH + 4 H+ + Sulfite → 3 H2O + 3 NADP + H2S  (cytosol)

4. L-Homocysteine hydrogen-sulfide-lyase (deaminating), EC 4.4.1.2
   H2O + Homocysteine → NH3 + 2-Oxobutyrate + H2S  (cytosol)

Subsystem: Sulfur metabolism